Pathway: Carbon fixation pathways in prokaryotes - Stutzerimonas kunmingensis
KEGG pathway pkg00720
Organism: Stutzerimonas kunmingensis (Prokaryotes > Bacteria > other Gammaproteobacteria > Stutzerimonas)
Projected from a reference pathway through KEGG orthologs, so not all of it need apply to this organism.
Class: Metabolism > Energy metabolism

Carbon fixation is an important pathway for autotrophs living in various environments. Plants and cyanobacteria fix CO2 as organic compounds using solar energy mainly by the reductive pentose phosphate cycle (also called Calvin cycle, Calvin-Benson cycle, or Calvin-Benson-Bassham cycle). There are, at least, five additional carbon fixation pathways known to exist in autotrophic bacteria and archaea, which differ in reducing compounds, energy source, and oxygen sensitivity of enzymes. (i) The reductive citric acid cycle (Arnon-Buchanan cycle) is found in microaerophiles and anaerobes, such as green sulfur bacteria. In one complete turn of this cycle, four molecules of CO2 are fixed by the enzymes that are sensitive to oxygen, resulting in the production of one molecule of oxaloacetate, which is itself an intermediate of the cycle. (ii) The reductive acetyl-CoA pathway (Wood-Ljungdahl pathway) is found in strictly anaerobic bacteria and archaea (Proteobacteria, Planctomycetes, Spirochaetes, and Euryarchaeota), some of which are methane-forming. A bifunctional enzyme, carbon monoxide dehydrogenase/acetyl-CoA synthase, catalyzes the reactions from CO2 to CO and from CO2 to a methyl group, and then to generate acetyl-CoA. (iii) The 3-hydroxypropionate bicycle is found in some green non-sulphur bacteria of the family Chloroflexaceae. In one complete turn of this bicycle, three molecules of bicarbonate are converted into one molecule of pyruvate. In addition, this bicycle provides the secondary benefit of useful intermediates for biosynthesis: acetyl-CoA, glyoxylate, and succinyl-CoA. (iv) The hydroxypropionate-hydroxybutyrate cycle is found in aerobic Crenarchaeota, Acidianus, Metallosphaera, and Sulfolobales. Some of the intermediates and the carboxylation reactions are the same as in the 3-hydroxypropionate bicycle. One complete turn of this cycle generates two molecules of acetyl-CoA, one of which is reutilized in the the cycle and the other is removed for cell material biosynthesis. (v) The dicarboxylate-hydroxybutyrate cycle was named after its intermediates: succinate (a kind of dicarboxylate) and hydroxybutyrate. This cycle has been found only in Ignicoccus hospitals, a strictly anaerobic hyperthermophilic archaea. Recent genome study suggests that this cycle may exist in Desulfurococcales (to which Ignicoccus belongs) and Thermoproteales (a taxon close to the origin of archaea). The first half of the cycle, from acetyl-CoA to succinate-CoA, corresponds to the reductive citric acid cycle and the latter half of the cycle, from succinate-CoA to two molecules of acetyl-CoA, corresponds to the hydroxypropionate-hydroxybutyrate cycle.

Phosphate acetyltransferase-acetate kinase pathway, acetyl-CoA => acetate (module M00579, complete in this genome)
1. Acetyl-CoA <=> Acetyl phosphate. Acetyl-CoA + Orthophosphate <=> CoA + Acetyl phosphate (R00230, EC 2.3.1.8). Catalysed by phosphate acetyltransferase: pta (LW136_16655).
2. Acetyl phosphate <=> Acetate. ATP + Acetate <=> ADP + Acetyl phosphate (R00315, EC 2.7.2.1). Catalysed by acetate kinase: LW136_16650.

Reductive citrate cycle (Arnon-Buchanan cycle) (module M00173, partly present)
1. Acetyl-CoA => Pyruvate. Reaction R01196 or R10866. No gene is listed for this step.
2. Pyruvate => Phosphoenolpyruvate. ATP + Pyruvate + H2O <=> AMP + Phosphoenolpyruvate + Orthophosphate (R00199, EC 2.7.9.2). Catalysed by pyruvate, water dikinase: ppsA (LW136_11415).
3. Phosphoenolpyruvate => Oxaloacetate. Orthophosphate + Oxaloacetate <=> H2O + Phosphoenolpyruvate + CO2 (R00345, EC 4.1.1.31). Catalysed by phosphoenolpyruvate carboxylase: ppc (LW136_15400).
* Alternative to steps 2-3: Pyruvate => Oxaloacetate. ATP + Pyruvate + HCO3- <=> ADP + Orthophosphate + Oxaloacetate (R00344, EC 6.4.1.1). Catalysed by pyruvate carboxylase subunit A: LW136_21375; pyruvate carboxylase subunit B: oadA (LW136_21370).
4. Oxaloacetate => (S)-Malate. Reaction R00342. No gene is listed for this step.
5. (S)-Malate <=> Fumarate. (S)-Malate <=> Fumarate + H2O (R01082, EC 4.2.1.2). Catalysed by fumarate hydratase, class I: LW136_16545; fumarate hydratase, class II: LW136_09605.
6. Fumarate <=> Succinate. Quinone + Succinate <=> Hydroquinone + Fumarate (R02164, EC 1.3.5.1). Catalysed by succinate dehydrogenase flavoprotein subunit: sdhA (LW136_10545); succinate dehydrogenase iron-sulfur subunit: LW136_10550; succinate dehydrogenase cytochrome b subunit: sdhC (LW136_10535); succinate dehydrogenase membrane anchor subunit: sdhD (LW136_10540).
7. Succinate => Succinyl-CoA. ATP + Succinate + CoA <=> ADP + Orthophosphate + Succinyl-CoA (R00405, EC 6.2.1.5). Catalysed by succinyl-CoA synthetase alpha subunit: sucD (LW136_10575); succinyl-CoA synthetase beta subunit: sucC (LW136_10570).
8. Succinyl-CoA => 2-Oxoglutarate. Reaction R01197. No gene is listed for this step.
9. 2-Oxoglutarate => Isocitrate. Isocitrate + NADP+ <=> 2-Oxoglutarate + CO2 + NADPH + H+ (R00267, EC 1.1.1.42). Catalysed by isocitrate dehydrogenase: icd (LW136_12860), LW136_12865.
10. Isocitrate => cis-Aconitate. Isocitrate <=> cis-Aconitate + H2O (R01900, EC 4.2.1.3). Catalysed by aconitate hydratase 2 / 2-methylisocitrate dehydratase: acnB (LW136_11450); aconitate hydratase A / 2-methylisocitrate dehydratase: acnA (LW136_10420).
11. cis-Aconitate => Citrate. Citrate <=> cis-Aconitate + H2O (R01325, EC 4.2.1.3). Catalysed by aconitate hydratase 2 / 2-methylisocitrate dehydratase: acnB; aconitate hydratase A / 2-methylisocitrate dehydratase: acnA.
12. Citrate => (3S)-Citryl-CoA. Reaction R01322. No gene is listed for this step.
13. (3S)-Citryl-CoA => Oxaloacetate + Acetyl-CoA. Reaction R00354. No gene is listed for this step.

Further reactions
* Acetyl-CoA => Malonyl-CoA. ATP + Acetyl-CoA + HCO3- <=> ADP + Orthophosphate + Malonyl-CoA (R00742, EC 6.4.1.2). Catalysed by acetyl-CoA carboxylase, biotin carboxylase subunit: accC (LW136_04875); acetyl-CoA carboxylase carboxyl transferase subunit alpha: LW136_08680; acetyl-CoA carboxylase carboxyl transferase subunit beta: accD (LW136_10140); acetyl-CoA carboxylase biotin carboxyl carrier protein: accB (LW136_04880).
* Acetoacetyl-CoA => Acetyl-CoA. 2 Acetyl-CoA <=> CoA + Acetoacetyl-CoA (R00238, EC 2.3.1.9). Catalysed by acetyl-CoA C-acetyltransferase: LW136_05175, LW136_10765.
* 10-Formyltetrahydrofolate => 5,10-Methenyltetrahydrofolate. 5,10-Methenyltetrahydrofolate + H2O <=> 10-Formyltetrahydrofolate + H+ (R01655, EC 3.5.4.9). Catalysed by methylenetetrahydrofolate dehydrogenase (NADP+) / methenyltetrahydrofolate cyclohydrolase: folD (LW136_11495), folD (LW136_17800).
* 5,10-Methenyltetrahydrofolate => 5,10-Methylenetetrahydrofolate. 5,10-Methylenetetrahydrofolate + NADP+ <=> 5,10-Methenyltetrahydrofolate + NADPH (R01220, EC 1.5.1.5). Catalysed by methylenetetrahydrofolate dehydrogenase (NADP+) / methenyltetrahydrofolate cyclohydrolase: folD.
* 5,10-Methylenetetrahydrofolate => 5-Methyltetrahydrofolate. 5-Methyltetrahydrofolate + NAD+ <=> 5,10-Methylenetetrahydrofolate + NADH + H+ (R07168, EC 1.5.1.54). Catalysed by methylenetetrahydrofolate reductase (NADH): metF (LW136_01600).
* Acetate => Acetyl-CoA. ATP + Acetate + CoA <=> AMP + Diphosphate + Acetyl-CoA (R00235, EC 6.2.1.1). Catalysed by acetyl-CoA synthetase: acs (LW136_09830).

Modules complete in this genome
* Phosphate acetyltransferase-acetate kinase pathway, acetyl-CoA => acetate (M00579)
